A KEGG organism pathway
Organism: Flammeovirga yaeyamensis (Prokaryotes > Bacteria > Bacteroidota > Flammeovirga)
The steps and any description are KEGG's general ones. This genome's genes are matched to them by orthology.

[Reactions]
  L-Methionine => S-Adenosyl-L-methionine. Orthophosphate + Diphosphate + S-Adenosyl-L-methionine <=> ATP + L-Methionine + H2O (R00177, EC 2.5.1.6). Catalysed by S-adenosylmethionine synthetase: metK (KMW28_16005).
  cis-beta-D-Glucosyl-2-hydroxycinnamate => cis-2-Hydroxycinnamate. cis-beta-D-Glucosyl-2-hydroxycinnamate + H2O <=> cis-2-Hydroxycinnamate + D-Glucose (R04998, EC 3.2.1.21). Catalysed by beta-glucosidase: KMW28_03920, KMW28_04805, KMW28_05140, bglX (KMW28_06405), bglX (KMW28_06410), KMW28_06670, KMW28_15350, bglX (KMW28_15945), KMW28_21435, KMW28_22175, KMW28_23295, KMW28_23620, KMW28_23675, KMW28_24965, KMW28_25400, KMW28_25415, KMW28_25645, KMW28_25655, KMW28_25670, KMW28_26455, KMW28_28220.

[Compounds on the reference map, across all species]
S-Adenosyl-L-methionine; Acetyl-CoA; Oxaloacetate; L-Aspartate; L-Methionine; Phosphoenolpyruvate; L-Tryptophan; L-Phenylalanine; L-Tyrosine; Malonyl-CoA; Anthranilate; Agmatine; p-Coumaroyl-CoA; Chorismate; Prephenate; Caffeoyl-CoA; Geranylgeranyl diphosphate; Feruloyl-CoA; trans-Cinnamate; trans,trans-Farnesyl diphosphate; Indole; Shikimate; Coniferyl alcohol; Squalene; Bergaptol; Xanthotoxol; (S)-2,3-Epoxysqualene; 1-O-Galloyl-beta-D-glucose; 3-(2-Hydroxyphenyl)propanoate; Gallate; Scopolin; Bergapten; Scopoletin; trans-2-Hydroxycinnamate; Xanthotoxin; Isopimpinellin; Dihydrocoumarin; 3-Dehydroshikimate; 5-Hydroxyxanthotoxin; Indoleglycerol phosphate; p-Coumaroylagmatine; Pentagalloylglucose; DIMBOA-glucoside; trans-beta-D-Glucosyl-2-hydroxycinnamate; Nicotianamine; (+)-Pinoresinol; cis-2-Hydroxycinnamate; cis-beta-D-Glucosyl-2-hydroxycinnamate; Coumarin; Zeaxanthin; Dronabinol; Cannabidiol; Gramine; Hordatine A; Hordatine B; Crocetin; Crocin; beta-Amyrin; Echinocystic acid; Ginsenoside Rg1; Quillaic acid; Angelicin; Esculetin; Fraxetin; Marmesin; Psoralen; Scoparone; Umbelliferone; Deoxypodophyllotoxin; Dihydroanhydropodorhizol; Lariciresinol; Matairesinol; Cannabidiolic acid; Podophyllotoxin; 3-Hydroxyindolin-2-one; Indolin-2-one; 2'-Deoxymugineic acid; 3''-Deamino-3''-oxonicotianamine; Mugineic acid; 3-Epihydroxymugineic acid; 3-Epihydroxy-2'-deoxymugineic acid; HBOA; DIBOA; DIBOA-glucoside; Picrocrocin; Safranal; Oleanolic acid; trans-Crocetin (beta-D-glucosyl) (beta-D-gentibiosyl) ester; TRIBOA-glucoside; Isoscopoletin; Osthenol; Demethylsuberosin; Secoisolariciresinol; Feruloylagmatine; (+)-Columbianetin; Crocetin dialdehyde; (3S)-3-Hydroxycyclocitral; Dammarenediol-II; beta-D-Glucosyl crocetin; Bis(beta-D-glucosyl) crocetin; beta-D-Gentiobiosyl crocetin; Cannabigerolate; 3,5,7-Trioxododecanoyl-CoA; 2,4-Dihydroxy-6-pentylbenzoate; (-)-Lariciresinol; (-)-Pinoresinol; (+)-Secoisolariciresinol; Ginsenoside Rb1; Protopanaxadiol; Protopanaxatriol; Ginsenoside Rd; Ginsenoside Rg3; Ginsenoside F2; Ginsenoside F1; beta-Citraurin; Bursehernin; (-)-5'-Demethylyatein; Pluviatolide; 6-Hydroxyferuloyl-CoA; 3-(Aminomethyl)indole; (1H-Indol-3-yl)-N-methylmethanamine; Delta9-Tetrahydrocannabinolate; Sideretin; 2,4-Dihydroxycinnamoyl-CoA; Ginsenoside C-K; (20S)-Ginsenoside Rh2; Ginsenoside Rh1; Bergamottin; Epoxybergamottin; 6',7'-Dihydroxybergamottin; 3,5-Dehydroshikimate; 5,8-Dihydroxypsoralen; 8-Hydroxybergapten; 6,7,8-Trihydroxycoumarin; Quillaic acid 3-O-beta-D-glucuronide; Quillaic acid 3-O-beta-D-galactosyl-1,2-beta-D-glucuronide; Quillaic acid 3-O-beta-D-xylosyl-1,3-(beta-D-galactosyl-1,2)-beta-D-glucuronide; Quillaic acid 3-O-alpha-L-rhamnosyl-1,3-(beta-D-galactosyl-1,2)-beta-D-glucuronide; Quillaic acid 3-O-beta-D-xylosyl-1,3-(beta-D-galactosyl-1,2)-beta-D-glucuronide-28-O-beta-D-fucoside; Quillaic acid 3-O-alpha-L-rhamnosyl-1,3-(beta-D-galactosyl-1,2)-beta-D-glucuronide-28-O-beta-D-fucoside; Quillaic acid 3-O-beta-D-xylosyl-1,3-(beta-D-galactosyl-1,2)-beta-D-glucuronide-28-O-alpha-L-rhamnosyl-1,2-beta-D-fucoside; Quillaic acid 3-O-alpha-L-rhamnosyl-1,3-(beta-D-galactosyl-1,2)-beta-D-glucuronide-28-O-alpha-L-rhamnosyl-1,2-beta-D-fucoside; Quillaic acid 3-O-beta-D-xylosyl-1,3-(beta-D-galactosyl-1,2)-beta-D-glucuronide-28-O-beta-D-xylosyl-1,4-alpha-L-rhamnosyl-1,2-beta-D-fucoside; Quillaic acid 3-O-alpha-L-rhamnosyl-1,3-(beta-D-galactosyl-1,2)-beta-D-glucuronide-28-O-beta-D-xylosyl-1,4-alpha-L-rhamnosyl-1,2-beta-D-fucoside; Quillaic acid 3-O-beta-D-xylosyl-1,3-(beta-D-galactosyl-1,2)-beta-D-glucuronide-28-O-beta-D-xylosyl-1,3-beta-D-xylosyl-1,4-alpha-L-rhamnosyl-1,2-beta-D-fucoside; Quillaic acid 3-O-alpha-L-rhamnosyl-1,3-(beta-D-galactosyl-1,2)-beta-D-glucuronide-28-O-beta-D-xylosyl-1,3-beta-D-xylosyl-1,4-alpha-L-rhamnosyl-1,2-beta-D-fucoside; Quillaic acid 3-O-beta-D-xylosyl-1,3-(beta-D-galactosyl-1,2)-beta-D-glucuronide-28-O-beta-D-apiosyl-1,3-beta-D-xylosyl-1,4-alpha-L-rhamnosyl-1,2-beta-D-fucoside; Quillaic acid 3-O-alpha-L-rhamnosyl-1,3-(beta-D-galactosyl-1,2)-beta-D-glucuronide-28-O-beta-D-apiosyl-1,3-beta-D-xylosyl-1,4-alpha-L-rhamnosyl-1,2-beta-D-fucoside; Quillaic acid 3-O-beta-D-xylosyl-1,3-(beta-D-galactosyl-1,2)-beta-D-glucuronide 28-O-beta-D-apiosyl-1,3-beta-D-xylosyl-1,4-(beta-D-glucosyl-1,3)-alpha-L-rhamnosyl-1,2-(alpha-L-rhamnosyl-1,3)-4-O-acetyl-beta-D-fucoside

Name of this pathway: Biosynthesis of various plant secondary metabolites - Flammeovirga yaeyamensis
KEGG pathway fya00999
Class: Metabolism > Biosynthesis of other secondary metabolites

[Related pathways]
  Glycolysis / Gluconeogenesis; Citrate cycle (TCA cycle); Cysteine and methionine metabolism; Phenylalanine, tyrosine and tryptophan biosynthesis; Terpenoid backbone biosynthesis
